One subsystem of EMBL GEMs Nocardia uniformis NBRC 13702, a genome-scale metabolic model of Nocardia uniformis NBRC 13702: 15 reactions and 17 genes.
The model file names no subsystems; reactions are grouped by the subsystem or pathway that their identifiers have in BiGG, VMH, KEGG or MetaCyc, so a group may be only a fragment of its pathway.

- Allantoate + H2O <=> (-)-Ureidoglycolate + Urea in the cytosol. Allantoate amidinohydrolase  reversible (EC 3.5.3.4), encoded by WP_067529025.1.
- ATP + Alpha-D-Ribose 5-phosphate <=> AMP + H+ + 5-Phospho-alpha-D-ribose 1-diphosphate in the cytosol. Phosphoribosylpyrophosphate synthetase (EC 2.7.6.1), encoded by WP_067518115.1.
- ATP + 5-Phospho-alpha-D-ribose 1-diphosphate => Diphosphate + 1-(5-Phosphoribosyl)-ATP in the cytosol. ATP phosphoribosyltransferase (EC 2.4.2.17), encoded by WP_067526247.1.
- H2O + 1-(5-Phosphoribosyl)-ATP => H+ + Diphosphate + 1-(5-Phosphoribosyl)-AMP in the cytosol. Phosphoribosyl-ATP pyrophosphatase (EC 3.6.1.31), encoded by WP_029923562.1.
- H2O + 1-(5-Phosphoribosyl)-AMP => 1-(5-Phosphoribosyl)-5-[(5-phosphoribosylamino)methylideneamino]imidazole-4-carboxamide in the cytosol. Phosphoribosyl-AMP cyclohydrolase (EC 3.5.4.19), encoded by WP_067518514.1.
- 1-(5-Phosphoribosyl)-5-[(5-phosphoribosylamino)methylideneamino]imidazole-4-carboxamide <=> 5-[(5-phospho-1-deoxyribulos-1-ylamino)methylideneamino]-1-(5-phosphoribosyl)imidazole-4-carboxamide in the cytosol. 1-(5-phosphoribosyl)-5-[(5-phosphoribosylamino)methylideneamino)imidazole-4-carboxamide isomerase (EC 5.3.1.16), encoded by WP_067518522.1.
- L-Glutamine + 5-[(5-phospho-1-deoxyribulos-1-ylamino)methylideneamino]-1-(5-phosphoribosyl)imidazole-4-carboxamide => 5-Amino-1-(5-Phospho-D-ribosyl)imidazole-4-carboxamide + D-erythro-1-(Imidazol-4-yl)glycerol 3-phosphate + L-Glutamate + H+ in the cytosol. Imidazole-glycerol-3-phosphate synthase (EC 4.1.3.-), encoded by WP_067518518.1.
- D-erythro-1-(Imidazol-4-yl)glycerol 3-phosphate => H2O + 3-(Imidazol-4-yl)-2-oxopropyl phosphate in the cytosol. Imidazoleglycerol-phosphate dehydratase (EC 4.2.1.19), encoded by WP_067518528.1.
- L-Glutamate + 3-(Imidazol-4-yl)-2-oxopropyl phosphate => 2-Oxoglutarate + L-Histidinol phosphate in the cytosol. Histidinol-phosphate transaminase (EC 2.6.1.9), encoded by WP_067516859.1 or WP_067518530.1 or WP_084521108.1.
- H2O + L-Histidinol phosphate => L-Histidinol + Phosphate in the cytosol. Histidinol-phosphatase (EC 3.1.3.15), encoded by WP_067526437.1.
- H2O + L-Histidinol + 2 Nicotinamide adenine dinucleotide => 3 H+ + L-Histidine + 2 Nicotinamide adenine dinucleotide - reduced in the cytosol. Histidinol dehydrogenase (EC 1.1.1.23), encoded by WP_067518532.1.
- L-Histidine => Ammonium + Urocanate in the cytosol. Histidase r (EC 4.3.1.3), encoded by WP_067527095.1.
- H2O + Urocanate => 4-Imidazolone-5-propanoate in the cytosol. Urocanase (EC 4.2.1.49), encoded by WP_067529345.1.
- H2O + 4-Imidazolone-5-propanoate => H+ + N-Formimidoyl-L-glutamate in the cytosol. Imidazolonepropionase (EC 3.5.2.7), encoded by WP_067529344.1.
- H+ + H2O + N-Formimidoyl-L-glutamate => L-Glutamate + Formamide in the cytosol. Formimidoylglutamase (EC 3.5.3.8), encoded by WP_067529388.1.

Genes: WP_067529025.1, WP_067526247.1, WP_067529388.1, WP_067527095.1, WP_067518532.1, WP_067526437.1, WP_067516859.1, WP_067518530.1, WP_084521108.1, WP_067518518.1, WP_067518528.1, WP_067529344.1, WP_067518514.1, WP_029923562.1, WP_067518522.1, WP_067518115.1, WP_067529345.1

Subsystem: Histidine metabolism